Protein biosynthesis > translation elongation > eEF2 mRNA-translocation factor activity > regulatory eEF2 diphthamide-modification > diphthamide biosynthesis co-chaperone (DPH4)
Oryza alta, MapMan bin assignment (PLAZA 5.0)

Identifier: 17.5.2.2.4
Parent bin: Protein biosynthesis > translation elongation > eEF2 mRNA-translocation factor activity > regulatory eEF2 diphthamide-modification

Genes assigned to this bin (4):
- GWHGAZTO048967
- GWHGAZTO095581
- GWHGAZTO051782
- GWHGAZTO098185
